Pathway: Alanine, aspartate and glutamate metabolism - Chitinirhabdus sediminis
KEGG pathway cses00250
Organism: Chitinirhabdus sediminis (Prokaryotes > Bacteria > Betaproteobacteria > Chitinirhabdus)
Derived from the reference map by orthology, which does not show that the pathway is active here.
Only part of this genome's gene assignments is listed here.
Class: Metabolism > Amino acid metabolism

## Reactions
  L-Glutamine => Ammonia + L-Glutamate. L-Glutamine + H2O <=> L-Glutamate + Ammonia (R00256, EC 6.3.5.5). Catalysed by carbamoyl-phosphate synthase large subunit: carB (ACTSKR_14345).
  L-Glutamine => Carbamoyl phosphate. 2 ATP + L-Glutamine + HCO3- + H2O <=> 2 ADP + Orthophosphate + L-Glutamate + Carbamoyl phosphate (R00575, EC 6.3.5.5). Catalysed by carbamoyl-phosphate synthase large subunit: carB.
